Organism: Sphingobacterium deserti. Proteins placed by automatic annotation (unreviewed entries).

Member: starch synthase (EC 2.4.1.21). Genes: glgA (DI53_0274, A0A0B8TBB4)
  [(1->4)-alpha-D-glucosyl](n) + ADP-alpha-D-glucose = [(1->4)-alpha-D-glucosyl](n+1) + ADP + H(+) [RHEA:18189]
Other members. Genes: glgB (DI53_0275, A0A0B8TCS2)

Pathway: glycogen biosynthesis (glycan biosynthesis) in Sphingobacterium deserti.
